# Ubiquinone and other terpenoid-quinone biosynthesis - Dyella telluris
KEGG pathway dtl00130
Organism: Dyella telluris (Prokaryotes > Bacteria > other Gammaproteobacteria > Dyella)
Derived from the reference map by orthology, which does not show that the pathway is active here.
Class: Metabolism > Metabolism of cofactors and vitamins

[Ubiquinone biosynthesis, prokaryotes, chorismate (+ polyprenyl-PP) => ubiquinol (module M00117, partly present)]
1. Chorismate <=> 4-Hydroxybenzoate. 4-Hydroxybenzoate + Pyruvate <=> Chorismate (R01302, EC 4.1.3.40). Catalysed by chorismate lyase / 3-hydroxybenzoate synthase: H8F01_09220.
2. 4-Hydroxybenzoate + all-trans-Polyprenyl diphosphate => 4-Hydroxy-3-polyprenylbenzoate. all-trans-Polyprenyl diphosphate + 4-Hydroxybenzoate <=> 4-Hydroxy-3-polyprenylbenzoate + Diphosphate (R05000, EC 2.5.1.39). Catalysed by 4-hydroxybenzoate polyprenyltransferase: ubiA (H8F01_10840).
3. 4-Hydroxy-3-polyprenylbenzoate => 2-Polyprenylphenol. Reaction R04985. No gene is listed for this step.
4. 2-Polyprenylphenol => 2-Polyprenyl-6-hydroxyphenol. 2-Polyprenylphenol + NADPH + H+ + Oxygen <=> 2-Polyprenyl-6-hydroxyphenol + NADP+ + H2O (R08768, EC 1.14.13.240). Catalysed by 2-polyprenylphenol 6-hydroxylase: H8F01_13235.
5. 2-Polyprenyl-6-hydroxyphenol => 2-Polyprenyl-6-methoxyphenol. 2-Polyprenyl-6-hydroxyphenol + S-Adenosyl-L-methionine <=> 2-Polyprenyl-6-methoxyphenol + S-Adenosyl-L-homocysteine (R08769, EC 2.1.1.222). Catalysed by 2-polyprenyl-6-hydroxyphenyl methylase / 3-demethylubiquinone-9 3-methyltransferase: ubiG (H8F01_15950).
6. 2-Polyprenyl-6-methoxyphenol => 2-Methoxy-6-all-trans-polyprenyl-1,4-benzoquinol. 2-Polyprenyl-6-methoxyphenol + Oxygen <=> 2-Methoxy-6-all-trans-polyprenyl-1,4-benzoquinol + H2O (R12658, EC 1.14.13.-). Catalysed by 2-octaprenyl-6-methoxyphenol hydroxylase: ubiH (H8F01_13230).
7. 2-Methoxy-6-all-trans-polyprenyl-1,4-benzoquinol => 5-Methoxy-2-methyl-3-(all-trans-polyprenyl)benzene-1,4-diol. S-Adenosyl-L-methionine + 2-Methoxy-6-all-trans-polyprenyl-1,4-benzoquinol <=> S-Adenosyl-L-homocysteine + 5-Methoxy-2-methyl-3-(all-trans-polyprenyl)benzene-1,4-diol (R09737, EC 2.1.1.201). Catalysed by demethylmenaquinone methyltransferase / 2-methoxy-6-polyprenyl-1,4-benzoquinol methylase: ubiE (H8F01_11125).
8. 5-Methoxy-2-methyl-3-(all-trans-polyprenyl)benzene-1,4-diol => 3-Demethylubiquinol. 5-Methoxy-2-methyl-3-(all-trans-polyprenyl)benzene-1,4-diol + Reduced acceptor + Oxygen <=> 3-Demethylubiquinol + Acceptor + H2O (R12067, EC 1.14.99.60). Catalysed by 3-demethoxyubiquinol 3-hydroxylase: coq7 (H8F01_12515).
9. 3-Demethylubiquinol => Ubiquinol. S-Adenosyl-L-methionine + 3-Demethylubiquinol <=> S-Adenosyl-L-homocysteine + Ubiquinol (R12657, EC 2.1.1.64). Catalysed by 2-polyprenyl-6-hydroxyphenyl methylase / 3-demethylubiquinone-9 3-methyltransferase: ubiG.

[Further reactions]
- 1,4-Dihydroxy-2-naphthoyl-CoA => 1,4-Dihydroxy-2-naphthoate. 1,4-Dihydroxy-2-naphthoyl-CoA + H2O <=> 1,4-Dihydroxy-2-naphthoate + CoA (R07262, EC 3.1.2.28). Catalysed by 1,4-dihydroxy-2-naphthoyl-CoA hydrolase: H8F01_07775.
- Demethylmenaquinol => Menaquinol. Demethylmenaquinol + S-Adenosyl-L-methionine <=> Menaquinol + S-Adenosyl-L-homocysteine (R09736, EC 2.1.1.163). Catalysed by demethylmenaquinone methyltransferase / 2-methoxy-6-polyprenyl-1,4-benzoquinol methylase: ubiE.
- Phylloquinone => Phylloquinol. Phylloquinone + NADH + H+ <=> Phylloquinol + NAD+ (R03816, EC 1.6.5.2). Catalysed by NAD(P)H dehydrogenase (quinone): wrbA (H8F01_05070).
- Links 2-Polyprenyl-3-methyl-6-methoxy-1,4-benzoquinone and 2-Polyprenyl-3-methyl-5-hydroxy-6-methoxy-1,4-benzoquinone. 2-Polyprenyl-3-methyl-6-methoxy-1,4-benzoquinone + Reduced acceptor + Oxygen <=> 2-Polyprenyl-3-methyl-5-hydroxy-6-methoxy-1,4-benzoquinone + Acceptor + H2O (R08775, EC 1.14.13.-). Catalysed by 3-demethoxyubiquinol 3-hydroxylase: coq7.
- Menaquinone => Menaquinol. Menaquinone + H+ + NADH <=> Menaquinol + NAD+ (R02964, EC 1.6.5.2). Catalysed by NAD(P)H dehydrogenase (quinone): wrbA.
- 3-(4-Hydroxyphenyl)pyruvate => Homogentisate. 3-(4-Hydroxyphenyl)pyruvate + Oxygen <=> Homogentisate + CO2 (R02521, EC 1.13.11.27). Catalysed by 4-hydroxyphenylpyruvate dioxygenase: hppD (H8F01_06490).
- 2-Polyprenyl-6-methoxyphenol + Oxygen <=> 2-Polyprenyl-6-methoxy-1,4-benzoquinone + H2O (R08773, EC 1.14.13.-). Catalysed by 2-octaprenyl-6-methoxyphenol hydroxylase: ubiH.
- 2-Polyprenyl-6-methoxy-1,4-benzoquinone + S-Adenosyl-L-methionine <=> 2-Polyprenyl-3-methyl-6-methoxy-1,4-benzoquinone + S-Adenosyl-L-homocysteine (R08774). Catalysed by demethylmenaquinone methyltransferase / 2-methoxy-6-polyprenyl-1,4-benzoquinol methylase: ubiE.
